Novobiocin biosynthesis - Ignavibacterium album
KEGG pathway ial00401
Organism: Ignavibacterium album (Prokaryotes > Bacteria > Ignavibacteriota > Ignavibacterium)
Projected from a reference pathway through KEGG orthologs, so not all of it need apply to this organism.
Class: Metabolism > Biosynthesis of other secondary metabolites

## Reactions
L-Tyrosine <=> 3-(4-Hydroxyphenyl)pyruvate. L-Tyrosine + 2-Oxoglutarate <=> 3-(4-Hydroxyphenyl)pyruvate + L-Glutamate (R00734, EC 2.6.1.1, 2.6.1.9). Catalysed by aspartate aminotransferase: aspB (IALB_1074), IALB_1080; histidinol-phosphate aminotransferase: hisC (IALB_0451).
Prephenate => 3-(4-Hydroxyphenyl)pyruvate. Prephenate + NAD+ <=> 3-(4-Hydroxyphenyl)pyruvate + CO2 + NADH + H+ (R01728, EC 1.3.1.12). Catalysed by prephenate dehydrogenase: tyrA2 (IALB_1606).
